Organism: Cucumis sativus
Source: MapMan bin assignment (MapMan store resource 536)

Genes assigned to this bin (1):
- csav3_1g002200

MapMan bin: Lipid metabolism > fatty acid metabolism > fatty acid transport > fatty acid transporter (ABCA)
Identifier: 5.1.8.3
Parent bin: Lipid metabolism > fatty acid metabolism > fatty acid transport
